One subsystem of Hypericibacter-adhaerens (paromita98/RECONSTRUCTION-OF-GENOME-SCALE-METABOLIC-MODEL), a genome-scale metabolic model of Hypericibacter adhaerens: 41 reactions and 38 genes.

- H2O + NADP + 2,5-Dioxopentanoate ⇌ 2 H+ + 2-Oxoglutarate + NADPH in the cytosol. 2,5-dioxopentanoate:NADP+ 5-oxidoreductase (EC 1.2.1.3, 1.1.1.70), encoded by NZ_CP042582_1_1089426_1090826 or NZ_CP042582_1_1453657_1452206 or NZ_CP042582_1_1991467_1992936 or NZ_CP042582_1_2425901_2427379 or NZ_CP042582_1_2951513_2950020 or NZ_CP042582_1_2965611_2967056 or NZ_CP042582_1_3060313_3058838 or NZ_CP042582_1_3361467_3360052 or NZ_CP042582_1_4032041_4030596 or NZ_CP042582_1_4076537_4075089 or NZ_CP042582_1_4664060_4662630 or NZ_CP042582_1_5062101_5063570 or NZ_CP042582_1_5118402_5119871 or NZ_CP042582_1_5321952_5320549 or NZ_CP042582_1_5355824_5357293 or NZ_CP042582_1_714560_713142 or NZ_CP042582_1_716219_714801 or NZ_CP042582_1_722173_720722 or NZ_CP042582_1_957143_958567.
- H2O + NAD + Acetaldehyde → 2 H+ + NADH + Acetate in the cytosol. Acetaldehyde:NAD+ oxidoreductase (EC 1.2.1.5), encoded by NZ_CP042582_1_1089426_1090826 or NZ_CP042582_1_1453657_1452206 or NZ_CP042582_1_1991479_1992948 or NZ_CP042582_1_2425901_2427379 or NZ_CP042582_1_2951513_2950020 or NZ_CP042582_1_2965782_2967065 or NZ_CP042582_1_3060313_3058838 or NZ_CP042582_1_3361473_3360076 or NZ_CP042582_1_4032050_4030602 or NZ_CP042582_1_4076537_4075089 or NZ_CP042582_1_5062101_5063570 or NZ_CP042582_1_5118414_5119880 or NZ_CP042582_1_5355824_5357293 or NZ_CP042582_1_714560_713142 or NZ_CP042582_1_716219_714801 or NZ_CP042582_1_722167_720719 or NZ_CP042582_1_957101_958552.
- 2 H+ + NADH + beta-Alanine ⇌ H2O + NAD + 3-Aminopropanal in the cytosol. 3-aminopropanal:NAD+ oxidoreductase (EC 1.2.1.5), encoded by NZ_CP042582_1_1089426_1090826 or NZ_CP042582_1_1453657_1452206 or NZ_CP042582_1_1991479_1992948 or NZ_CP042582_1_2425901_2427379 or NZ_CP042582_1_2951513_2950020 or NZ_CP042582_1_2965602_2967047 or NZ_CP042582_1_3060313_3058838 or NZ_CP042582_1_3361473_3360076 or NZ_CP042582_1_4032050_4030602 or NZ_CP042582_1_4076537_4075089 or NZ_CP042582_1_5062101_5063570 or NZ_CP042582_1_5118402_5119871 or NZ_CP042582_1_5355824_5357293 or NZ_CP042582_1_714560_713142 or NZ_CP042582_1_716219_714801 or NZ_CP042582_1_722167_720719 or NZ_CP042582_1_957101_958552.
- H2O + NAD + D-Glyceraldehyde → 2 H+ + NADH + Glycerate in the cytosol. D-Glyceraldehyde:NAD+ oxidoreductase (EC 1.2.1.3, 1.1.1.70), encoded by NZ_CP042582_1_1089426_1090826 or NZ_CP042582_1_1453657_1452206 or NZ_CP042582_1_1991488_1992942 or NZ_CP042582_1_2425901_2427379 or NZ_CP042582_1_2951513_2950020 or NZ_CP042582_1_2965602_2967047 or NZ_CP042582_1_3060313_3058838 or NZ_CP042582_1_3361467_3360052 or NZ_CP042582_1_4032050_4030602 or NZ_CP042582_1_4076537_4075089 or NZ_CP042582_1_5062143_5063585 or NZ_CP042582_1_5118402_5119871 or NZ_CP042582_1_5355824_5357293 or NZ_CP042582_1_714560_713142 or NZ_CP042582_1_716219_714801 or NZ_CP042582_1_722218_720725 or NZ_CP042582_1_957143_958567.
- H2O + NADP + 4-Aminobutanal → 2 H+ + NADPH + GABA in the cytosol. 4-Aminobutyraldehyde:NAD+ oxidoreductase (EC 1.2.1.3, 1.1.1.70), encoded by NZ_CP042582_1_1089426_1090826 or NZ_CP042582_1_1453657_1452206 or NZ_CP042582_1_1991488_1992942 or NZ_CP042582_1_2425901_2427379 or NZ_CP042582_1_2951513_2950020 or NZ_CP042582_1_2965602_2967047 or NZ_CP042582_1_3060313_3058838 or NZ_CP042582_1_3361467_3360052 or NZ_CP042582_1_4032050_4030602 or NZ_CP042582_1_4076537_4075089 or NZ_CP042582_1_5062143_5063585 or NZ_CP042582_1_5118402_5119871 or NZ_CP042582_1_5355824_5357293 or NZ_CP042582_1_714560_713142 or NZ_CP042582_1_716219_714801 or NZ_CP042582_1_722218_720725 or NZ_CP042582_1_957143_958567.
- H2O + O2 + Tryptamine → H2O2 + NH3 + Indoleacetaldehyde in the cytosol. Tryptamine:oxygen oxidoreductase(deaminating)(flavin-containing) (EC 1.4.3.4, 1.4.3.9), no gene assigned.
- H2O + NAD + Indoleacetaldehyde ⇌ 2 H+ + NADH + Indoleacetate in the cytosol. Indole-3-acetaldehyde:NAD+ oxidoreductase (EC 1.2.1.3, 1.1.1.70), encoded by NZ_CP042582_1_1089426_1090826 or NZ_CP042582_1_1453657_1452206 or NZ_CP042582_1_1991488_1992942 or NZ_CP042582_1_2425901_2427379 or NZ_CP042582_1_2951513_2950020 or NZ_CP042582_1_2965602_2967047 or NZ_CP042582_1_3060313_3058838 or NZ_CP042582_1_3361467_3360052 or NZ_CP042582_1_4032050_4030602 or NZ_CP042582_1_4076537_4075089 or NZ_CP042582_1_5062143_5063585 or NZ_CP042582_1_5118402_5119871 or NZ_CP042582_1_5355824_5357293 or NZ_CP042582_1_714560_713142 or NZ_CP042582_1_716219_714801 or NZ_CP042582_1_722218_720725 or NZ_CP042582_1_957143_958567.
- H2O + O2 + Tyramine → H2O2 + NH3 + 4-Hydroxyphenylacetaldehyde in the cytosol. Tyramine:oxygen oxidoreductase(deaminating)(flavin-containing) (EC 1.4.3.4, 1.4.3.9), no gene assigned.
- H2O + O2 + Aminoacetone → H2O2 + NH3 + 2-Oxopropanal in the cytosol. Aminoacetone:oxygen oxidoreductase(deaminating)(flavin-containing) (EC 1.4.3.4, 1.4.3.9), no gene assigned.
- H2O + O2 + Arterenol → H2O2 + NH3 + 3,4-Dihydroxymandelaldehyde in the cytosol. 4-[(1R)-2-Amino-1-hydroxyethyl]-1,2-benzenediol:oxygen oxidoreductase(deaminating)(flavin-containing) (EC 1.4.3.4, 1.4.3.9), no gene assigned.
- H2O + NAD + 3,4-Dihydroxymandelaldehyde ⇌ 2 H+ + NADH + Dihydroxymandelic acid in the cytosol. 3,4-Dihydroxymandelaldehyde:NAD+ oxidoreductase (EC 1.2.1.5), encoded by NZ_CP042582_1_1089426_1090826 or NZ_CP042582_1_1453657_1452206 or NZ_CP042582_1_1991479_1992948 or NZ_CP042582_1_2425901_2427379 or NZ_CP042582_1_2951513_2950020 or NZ_CP042582_1_2965782_2967065 or NZ_CP042582_1_3060313_3058838 or NZ_CP042582_1_3361473_3360076 or NZ_CP042582_1_4032050_4030602 or NZ_CP042582_1_4076537_4075089 or NZ_CP042582_1_5062101_5063570 or NZ_CP042582_1_5118414_5119880 or NZ_CP042582_1_5355824_5357293 or NZ_CP042582_1_714560_713142 or NZ_CP042582_1_716219_714801 or NZ_CP042582_1_722167_720719 or NZ_CP042582_1_957101_958552.
- H2O + NAD + 4-Aminobutanal → 2 H+ + NADH + GABA in the cytosol. 4-aminobutanal:NAD+ 1-oxidoreductase (EC 1.2.1.3, 1.1.1.70), encoded by NZ_CP042582_1_1089426_1090826 or NZ_CP042582_1_1453657_1452206 or NZ_CP042582_1_1991488_1992942 or NZ_CP042582_1_2425901_2427379 or NZ_CP042582_1_2951513_2950020 or NZ_CP042582_1_2965602_2967047 or NZ_CP042582_1_3060313_3058838 or NZ_CP042582_1_3361467_3360052 or NZ_CP042582_1_4032050_4030602 or NZ_CP042582_1_4076537_4075089 or NZ_CP042582_1_5062143_5063585 or NZ_CP042582_1_5118402_5119871 or NZ_CP042582_1_5355824_5357293 or NZ_CP042582_1_714560_713142 or NZ_CP042582_1_716219_714801 or NZ_CP042582_1_722173_720722 or NZ_CP042582_1_957143_958567.
- H2O + O2 + Phenethylamine → H2O2 + NH3 + alpha-Tolualdehyde in the cytosol. Phenethylamine:oxygen oxidoreductase (deaminating) (EC 1.4.3.4, 1.4.3.9), no gene assigned.
- H2O + O2 + Serotonin → H2O2 + NH3 + 5-Hydroxyindoleacetaldehyde in the cytosol. 5-Hydroxytryptamine:oxygen oxidoreductase(deaminating)(flavin-containing) (EC 1.4.3.4, 1.4.3.9), no gene assigned.
- H2O + NAD + 5-Hydroxyindoleacetaldehyde ⇌ 2 H+ + NADH + 5-Hydroxyindoleacetate in the cytosol. 5-Hydroxyindoleacetaldehyde:NAD+ oxidoreductase (EC 1.2.1.3, 1.1.1.70), encoded by NZ_CP042582_1_1089426_1090826 or NZ_CP042582_1_1453657_1452206 or NZ_CP042582_1_1991488_1992942 or NZ_CP042582_1_2425901_2427379 or NZ_CP042582_1_2951513_2950020 or NZ_CP042582_1_2965602_2967047 or NZ_CP042582_1_3060313_3058838 or NZ_CP042582_1_3361467_3360052 or NZ_CP042582_1_4032050_4030602 or NZ_CP042582_1_4076537_4075089 or NZ_CP042582_1_5062143_5063585 or NZ_CP042582_1_5118402_5119871 or NZ_CP042582_1_5355824_5357293 or NZ_CP042582_1_714560_713142 or NZ_CP042582_1_716219_714801 or NZ_CP042582_1_722218_720725 or NZ_CP042582_1_957143_958567.
- H2O + O2 + L-Adrenaline → H2O2 + Methanamine + 3,4-Dihydroxymandelaldehyde in the cytosol. 4-[(1R)-1-Hydroxy-2-(methylamino)ethyl]-1,2-benzenediol:oxygen oxidoreductase(deaminating)(flavin-containing) (EC 1.4.3.4, 1.4.3.9), no gene assigned.
- H2O + NAD + 2-Propyn-1-al ⇌ 2 H+ + NADH + Propynoate in the cytosol. 2-Propyn-1-al:NAD+ oxidoreductase (EC 1.2.1.3, 1.1.1.70), encoded by NZ_CP042582_1_1089426_1090826 or NZ_CP042582_1_1453657_1452206 or NZ_CP042582_1_1991488_1992942 or NZ_CP042582_1_2425901_2427379 or NZ_CP042582_1_2951513_2950020 or NZ_CP042582_1_2965602_2967047 or NZ_CP042582_1_3060313_3058838 or NZ_CP042582_1_3361467_3360052 or NZ_CP042582_1_4032050_4030602 or NZ_CP042582_1_4076537_4075089 or NZ_CP042582_1_5062143_5063585 or NZ_CP042582_1_5118402_5119871 or NZ_CP042582_1_5355824_5357293 or NZ_CP042582_1_714560_713142 or NZ_CP042582_1_716219_714801 or NZ_CP042582_1_722218_720725 or NZ_CP042582_1_957143_958567.
- 2 H2O + NAD + Glucurone → 3 H+ + NADH + D-Glucarate in the cytosol. D-Glucuronolactone:NAD+ oxidoreductase (EC 1.2.1.3, 1.1.1.70), encoded by NZ_CP042582_1_1089426_1090826 or NZ_CP042582_1_1453657_1452206 or NZ_CP042582_1_1991488_1992942 or NZ_CP042582_1_2425901_2427379 or NZ_CP042582_1_2951513_2950020 or NZ_CP042582_1_2965602_2967047 or NZ_CP042582_1_3060313_3058838 or NZ_CP042582_1_3361467_3360052 or NZ_CP042582_1_4032050_4030602 or NZ_CP042582_1_4076537_4075089 or NZ_CP042582_1_5062143_5063585 or NZ_CP042582_1_5118402_5119871 or NZ_CP042582_1_5355824_5357293 or NZ_CP042582_1_714560_713142 or NZ_CP042582_1_716219_714801 or NZ_CP042582_1_722218_720725 or NZ_CP042582_1_957143_958567.
- H2O + NAD + 4-Trimethylammoniobutanal ⇌ 2 H+ + NADH + gamma-butyrobetaine in the cytosol. 4-Trimethylammoniobutanal:NAD+ 1-oxidoreductase (EC 1.2.1.3, 1.1.1.70), encoded by NZ_CP042582_1_1089426_1090826 or NZ_CP042582_1_1453657_1452206 or NZ_CP042582_1_1991479_1992948 or NZ_CP042582_1_2425901_2427379 or NZ_CP042582_1_2951513_2950020 or NZ_CP042582_1_2965629_2967080 or NZ_CP042582_1_3060313_3058838 or NZ_CP042582_1_3361467_3360052 or NZ_CP042582_1_4032008_4030599 or NZ_CP042582_1_4076537_4075089 or NZ_CP042582_1_4664108_4662582 or NZ_CP042582_1_5062143_5063585 or NZ_CP042582_1_5118414_5119880 or NZ_CP042582_1_5321901_5320552 or NZ_CP042582_1_5355824_5357293 or NZ_CP042582_1_714560_713142 or NZ_CP042582_1_716219_714801 or NZ_CP042582_1_722155_720719 or NZ_CP042582_1_957143_958567.
- H2O + NAD + 3-Oxo-2-methylpropanoate ⇌ 2 H+ + NADH + Methylmalonate in the cytosol. (S)-Methylmalonate semialdehyde:NAD+ oxidoreductase (EC 1.2.1.3, 1.1.1.70), encoded by NZ_CP042582_1_1089426_1090826 or NZ_CP042582_1_1453657_1452206 or NZ_CP042582_1_1991488_1992942 or NZ_CP042582_1_2425901_2427379 or NZ_CP042582_1_2951513_2950020 or NZ_CP042582_1_2965602_2967047 or NZ_CP042582_1_3060313_3058838 or NZ_CP042582_1_3361467_3360052 or NZ_CP042582_1_4032050_4030602 or NZ_CP042582_1_4076537_4075089 or NZ_CP042582_1_5062143_5063585 or NZ_CP042582_1_5118402_5119871 or NZ_CP042582_1_5355824_5357293 or NZ_CP042582_1_714560_713142 or NZ_CP042582_1_716219_714801 or NZ_CP042582_1_722218_720725 or NZ_CP042582_1_957143_958567.
- H2O + O2 + N-Acetylputrescine → H2O2 + NH3 + N4-Acetylaminobutanal in the cytosol. N-Acetylputrescine:oxygen oxidoreductase(deaminating)(flavin-containing) (EC 1.4.3.4, 1.4.3.9), no gene assigned.
- H2O + NAD + N4-Acetylaminobutanal ⇌ 2 H+ + NADH + 4-Acetamidobutanoate in the cytosol. N4-Acetylaminobutanal:NAD+ oxidoreductase (EC 1.2.1.3, 1.1.1.70), encoded by NZ_CP042582_1_1089426_1090826 or NZ_CP042582_1_1453657_1452206 or NZ_CP042582_1_1991488_1992942 or NZ_CP042582_1_2425901_2427379 or NZ_CP042582_1_2951513_2950020 or NZ_CP042582_1_2965602_2967047 or NZ_CP042582_1_3060313_3058838 or NZ_CP042582_1_3361467_3360052 or NZ_CP042582_1_4032050_4030602 or NZ_CP042582_1_4076537_4075089 or NZ_CP042582_1_5062143_5063585 or NZ_CP042582_1_5118402_5119871 or NZ_CP042582_1_5355824_5357293 or NZ_CP042582_1_714560_713142 or NZ_CP042582_1_716219_714801 or NZ_CP042582_1_722218_720725 or NZ_CP042582_1_957143_958567.
- H2O + NAD + Imidazole acetaldehyde ⇌ 2 H+ + NADH + 4-Imidazoleacetate in the cytosol. Imidazole acetaldehyde:NAD+ oxidoreductase (EC 1.2.1.3, 1.1.1.70), encoded by NZ_CP042582_1_1089426_1090826 or NZ_CP042582_1_1453657_1452206 or NZ_CP042582_1_1991488_1992942 or NZ_CP042582_1_2425901_2427379 or NZ_CP042582_1_2951513_2950020 or NZ_CP042582_1_2965602_2967047 or NZ_CP042582_1_3060313_3058838 or NZ_CP042582_1_3361467_3360052 or NZ_CP042582_1_4032050_4030602 or NZ_CP042582_1_4076537_4075089 or NZ_CP042582_1_5062143_5063585 or NZ_CP042582_1_5118402_5119871 or NZ_CP042582_1_5355824_5357293 or NZ_CP042582_1_714560_713142 or NZ_CP042582_1_716219_714801 or NZ_CP042582_1_722218_720725 or NZ_CP042582_1_957143_958567.
- H2O + O2 + Dopamine → H2O2 + NH3 + Protocatechuatealdehyde in the cytosol. 4-(2-Aminoethyl)-1,2-benzenediol:oxygen oxidoreductase(deaminating)(flavin-containing) (EC 1.4.3.4, 1.4.3.9), no gene assigned.
- H2O + NAD + Protocatechuatealdehyde ⇌ 2 H+ + NADH + Homoprotocatechuate in the cytosol. 3,4-Dihydroxyphenylacetaldehyde:NAD+ oxidoreductase (EC 1.2.1.29), encoded by NZ_CP042582_1_1089414_1090832 or NZ_CP042582_1_1453657_1452206 or NZ_CP042582_1_1991479_1992948 or NZ_CP042582_1_2425892_2427355 or NZ_CP042582_1_2951513_2950020 or NZ_CP042582_1_2965602_2967047 or NZ_CP042582_1_3060313_3058838 or NZ_CP042582_1_3361473_3360076 or NZ_CP042582_1_4032008_4030599 or NZ_CP042582_1_4076537_4075089 or NZ_CP042582_1_4664084_4662636 or NZ_CP042582_1_5062101_5063570 or NZ_CP042582_1_5118414_5119880 or NZ_CP042582_1_5355824_5357293 or NZ_CP042582_1_714560_713142 or NZ_CP042582_1_716219_714801 or NZ_CP042582_1_722167_720719 or NZ_CP042582_1_957101_958552.
- H2O + NAD + 3alpha,7alpha-Dihydroxy-5beta-cholestan-26-al ⇌ 2 H+ + NADH + 3alpha,7alpha-Dihydroxy-5beta-cholestanate in the cytosol. 3alpha,7alpha-Dihydroxy-5beta-cholestan-26-al:NAD+ oxidoreductase (EC 1.2.1.3, 1.1.1.70), encoded by NZ_CP042582_1_1089426_1090826 or NZ_CP042582_1_1453657_1452206 or NZ_CP042582_1_1991488_1992942 or NZ_CP042582_1_2425901_2427379 or NZ_CP042582_1_2951513_2950020 or NZ_CP042582_1_2965602_2967047 or NZ_CP042582_1_3060313_3058838 or NZ_CP042582_1_3361467_3360052 or NZ_CP042582_1_4032050_4030602 or NZ_CP042582_1_4076537_4075089 or NZ_CP042582_1_5062143_5063585 or NZ_CP042582_1_5118402_5119871 or NZ_CP042582_1_5355824_5357293 or NZ_CP042582_1_714560_713142 or NZ_CP042582_1_716219_714801 or NZ_CP042582_1_722218_720725 or NZ_CP042582_1_957143_958567.
- H2O + O2 + 3-Methylhistamine → H2O2 + NH3 + Methylimidazoleacetaldehyde in the cytosol. N-Methylhistamine:oxygen oxidoreductase (deaminating) (copper-containing) (EC 1.4.3.4, 1.4.3.9), no gene assigned.
- H2O + O2 + 3-Methoxytyramine → H2O2 + NH3 + 3-Methoxy-4-hydroxyphenylacetaldehyde in the cytosol. 3-Methoxytyramine:oxygen oxidoreductase (deaminating) (copper-containing) (EC 1.4.3.4, 1.4.3.9), no gene assigned.
- H2O + O2 + L-Normetanephrine → H2O2 + NH3 + 3-Methoxy-4-hydroxyphenylglycolaldehyde in the cytosol. L-Normetanephrine:oxygen oxidoreductase (deaminating) (copper-containing) (EC 1.4.3.4, 1.4.3.9), no gene assigned.
- H2O + NAD + 3-Methoxy-4-hydroxyphenylglycolaldehyde ⇌ 2 H+ + NADH + Vanillylmandelic acid in the cytosol. 3-Methoxy-4-hydroxyphenylglycolaldehyde:NAD+ oxidoreductase (EC 1.2.1.5), encoded by NZ_CP042582_1_1089426_1090826 or NZ_CP042582_1_1453657_1452206 or NZ_CP042582_1_1991479_1992948 or NZ_CP042582_1_2425901_2427379 or NZ_CP042582_1_2951513_2950020 or NZ_CP042582_1_2965782_2967065 or NZ_CP042582_1_3060313_3058838 or NZ_CP042582_1_3361473_3360076 or NZ_CP042582_1_4032050_4030602 or NZ_CP042582_1_4076537_4075089 or NZ_CP042582_1_5062101_5063570 or NZ_CP042582_1_5118414_5119880 or NZ_CP042582_1_5355824_5357293 or NZ_CP042582_1_714560_713142 or NZ_CP042582_1_716219_714801 or NZ_CP042582_1_722167_720719 or NZ_CP042582_1_957101_958552.
- H2O + O2 + L-Metanephrine → H2O2 + Methanamine + 3-Methoxy-4-hydroxyphenylglycolaldehyde in the cytosol. L-Metanephrine:oxygen oxidoreductase (deaminating) (flavin-containing) (EC 1.4.3.4, 1.4.3.9), no gene assigned.
- O2 + 3-Hydroxykynurenamine → H2O2 + NH3 + Quinoline-4,8-diol in the cytosol. 3-Hydroxykynurenamine:oxygen oxidoreductase(deaminating)(flavin-containing) (EC 1.4.3.4, 1.4.3.9), no gene assigned.
- O2 + 5-Hydroxykynurenamine → H2O2 + NH3 + Quinoline-4,6-diol in the cytosol. 5-Hydroxykynurenamine:oxygen oxidoreductase(deaminating)(flavin-containing) (EC 1.4.3.4, 1.4.3.9), no gene assigned.
- H2O + NAD + 2-Chloroethanal ⇌ 2 H+ + NADH + Chloroacetic acid in the cytosol. Chloroacetaldehyde:NAD+ oxidoreductase (EC 1.2.1.3, 1.1.1.70), encoded by NZ_CP042582_1_1089426_1090826 or NZ_CP042582_1_1453657_1452206 or NZ_CP042582_1_1991488_1992942 or NZ_CP042582_1_2425901_2427379 or NZ_CP042582_1_2951513_2950020 or NZ_CP042582_1_2965602_2967047 or NZ_CP042582_1_3060313_3058838 or NZ_CP042582_1_3361467_3360052 or NZ_CP042582_1_4032050_4030602 or NZ_CP042582_1_4076537_4075089 or NZ_CP042582_1_5062143_5063585 or NZ_CP042582_1_5118402_5119871 or NZ_CP042582_1_5355824_5357293 or NZ_CP042582_1_714560_713142 or NZ_CP042582_1_716219_714801 or NZ_CP042582_1_722218_720725 or NZ_CP042582_1_957143_958567.
- H2O + NAD + Perillaldehyde ⇌ 2 H+ + NADH + Perillic acid in the cytosol. Aldehyde:NAD+ oxidoreductase (EC 1.2.1.3, 1.1.1.70), encoded by NZ_CP042582_1_1089426_1090826 or NZ_CP042582_1_1453657_1452206 or NZ_CP042582_1_1991488_1992942 or NZ_CP042582_1_2425901_2427379 or NZ_CP042582_1_2951513_2950020 or NZ_CP042582_1_2965602_2967047 or NZ_CP042582_1_3060313_3058838 or NZ_CP042582_1_3361467_3360052 or NZ_CP042582_1_4032050_4030602 or NZ_CP042582_1_4076537_4075089 or NZ_CP042582_1_5062143_5063585 or NZ_CP042582_1_5118402_5119871 or NZ_CP042582_1_5355824_5357293 or NZ_CP042582_1_714560_713142 or NZ_CP042582_1_716219_714801 or NZ_CP042582_1_722218_720725 or NZ_CP042582_1_957143_958567.
- H2O + NAD + octanal ⇌ 2 H+ + NADH + octanoate in the cytosol. 1-octanal dehydrogenase (NAD+) (EC 1.2.1.3, 1.1.1.70), encoded by NZ_CP042582_1_1089426_1090826 or NZ_CP042582_1_1453657_1452206 or NZ_CP042582_1_1991488_1992942 or NZ_CP042582_1_2425901_2427379 or NZ_CP042582_1_2951513_2950020 or NZ_CP042582_1_2965602_2967047 or NZ_CP042582_1_3060313_3058838 or NZ_CP042582_1_3361467_3360052 or NZ_CP042582_1_4032050_4030602 or NZ_CP042582_1_4076537_4075089 or NZ_CP042582_1_5062143_5063585 or NZ_CP042582_1_5118402_5119871 or NZ_CP042582_1_5355824_5357293 or NZ_CP042582_1_714560_713142 or NZ_CP042582_1_716219_714801 or NZ_CP042582_1_722218_720725 or NZ_CP042582_1_957143_958567.
- H2O + NAD + 1-Octanal ⇌ 2 H+ + NADH + octanoate in the cytosol. fatty aldehyde dehydrogenase (EC 1.2.1.3, 1.1.1.70), encoded by NZ_CP042582_1_1089426_1090826 or NZ_CP042582_1_1453657_1452206 or NZ_CP042582_1_1991488_1992942 or NZ_CP042582_1_2425901_2427379 or NZ_CP042582_1_2951513_2950020 or NZ_CP042582_1_2965602_2967047 or NZ_CP042582_1_3060313_3058838 or NZ_CP042582_1_3361467_3360052 or NZ_CP042582_1_4032050_4030602 or NZ_CP042582_1_4076537_4075089 or NZ_CP042582_1_5062143_5063585 or NZ_CP042582_1_5118402_5119871 or NZ_CP042582_1_5355824_5357293 or NZ_CP042582_1_714560_713142 or NZ_CP042582_1_716219_714801 or NZ_CP042582_1_722218_720725 or NZ_CP042582_1_957143_958567.
- H2O + O2 + Didemethylcitalopram → H2O2 + NH3 + Citalopram aldehyde in the cytosol. didemethylcitalopram:oxygen oxidoreductase(deaminating)(flavin-containing) (EC 1.4.3.4, 1.4.3.9), no gene assigned.
- H2O + O2 + Citalopram → H2O2 + (CH3)2NH + Citalopram aldehyde in the cytosol. Citalopram:oxygen oxidoreductase(deaminating)(flavin-containing) (EC 1.4.3.4, 1.4.3.9), no gene assigned.
- H2O + O2 + Demethylcitalopram → H2O2 + Methanamine + Citalopram aldehyde in the cytosol. Demethylcitalopram:oxygen oxidoreductase(deaminating)(flavin-containing) (EC 1.4.3.4, 1.4.3.9), no gene assigned.
- H2O + NAD + 3-Butyn-1-al ⇌ 2 H+ + NADH + 3-Butynoate in the cytosol. 3-Butyn-1-al:NAD+ oxidoreductase (EC 1.2.1.3, 1.1.1.70), encoded by NZ_CP042582_1_1089426_1090826 or NZ_CP042582_1_1453657_1452206 or NZ_CP042582_1_1991488_1992942 or NZ_CP042582_1_2425901_2427379 or NZ_CP042582_1_2951513_2950020 or NZ_CP042582_1_2965602_2967047 or NZ_CP042582_1_3060313_3058838 or NZ_CP042582_1_3361467_3360052 or NZ_CP042582_1_4032050_4030602 or NZ_CP042582_1_4076537_4075089 or NZ_CP042582_1_5062143_5063585 or NZ_CP042582_1_5118402_5119871 or NZ_CP042582_1_5355824_5357293 or NZ_CP042582_1_714560_713142 or NZ_CP042582_1_716219_714801 or NZ_CP042582_1_722218_720725 or NZ_CP042582_1_957143_958567.

Genes: NZ_CP042582_1_1089426_1090826, NZ_CP042582_1_1453657_1452206, NZ_CP042582_1_1991467_1992936, NZ_CP042582_1_2425901_2427379, NZ_CP042582_1_2951513_2950020, NZ_CP042582_1_2965611_2967056, NZ_CP042582_1_3060313_3058838, NZ_CP042582_1_3361467_3360052, NZ_CP042582_1_4032041_4030596, NZ_CP042582_1_4076537_4075089, NZ_CP042582_1_4664060_4662630, NZ_CP042582_1_5062101_5063570, NZ_CP042582_1_5118402_5119871, NZ_CP042582_1_5321952_5320549, NZ_CP042582_1_5355824_5357293, NZ_CP042582_1_714560_713142, NZ_CP042582_1_716219_714801, NZ_CP042582_1_722173_720722, NZ_CP042582_1_957143_958567, NZ_CP042582_1_1991479_1992948, NZ_CP042582_1_2965782_2967065, NZ_CP042582_1_3361473_3360076, NZ_CP042582_1_4032050_4030602, NZ_CP042582_1_5118414_5119880, NZ_CP042582_1_722167_720719, NZ_CP042582_1_957101_958552, NZ_CP042582_1_2965602_2967047, NZ_CP042582_1_1991488_1992942, NZ_CP042582_1_5062143_5063585, NZ_CP042582_1_722218_720725, NZ_CP042582_1_2965629_2967080, NZ_CP042582_1_4032008_4030599, NZ_CP042582_1_4664108_4662582, NZ_CP042582_1_5321901_5320552, NZ_CP042582_1_722155_720719, NZ_CP042582_1_1089414_1090832, NZ_CP042582_1_2425892_2427355, NZ_CP042582_1_4664084_4662636

Subsystem: putrescine degradation III